Peptidyl-diphthamide biosynthesis in Casuarius casuarius

Class: Protein modification. Proteins placed by automatic annotation (unreviewed entries).

Member: diphthine--ammonia ligase (EC 6.3.1.14). Genes: Dph6 (CASCAS_R04411, A0A7K8N1I0)
  diphthine-[translation elongation factor 2] + NH4(+) + ATP = diphthamide-[translation elongation factor 2] + AMP + diphosphate + H(+) [RHEA:19753]
Member: 2-(3-amino-3-carboxypropyl)histidine synthase (EC 2.5.1.108). Genes: Dph1 (CASCAS_R06166, A0A7K8NFU4)
  L-histidyl-[translation elongation factor 2] + S-adenosyl-L-methionine = 2-[(3S)-amino-3-carboxypropyl]-L-histidyl-[translation elongation factor 2] + S-methyl-5'-thioadenosine + H(+) [RHEA:36783]
Member: diphthine methyl ester synthase (EC 2.1.1.314). Genes: Dph5 (CASCAS_R01703, A0A7K8MWI2)
  2-[(3S)-amino-3-carboxypropyl]-L-histidyl-[translation elongation factor 2] + 4 S-adenosyl-L-methionine = diphthine methyl ester-[translation elongation factor 2] + 4 S-adenosyl-L-homocysteine + 3 H(+) [RHEA:42652]
Other members. Genes: Dph2 (CASCAS_R04490, A0A7K8MWM9)
